AGORA2 Lysinibacillus sphaericus OT4b49: Alanine and aspartate metabolism
Organism: Lysinibacillus sphaericus OT4b49
9 reactions and 16 genes.
Reactions are grouped by the subsystem they have in other AGORA2 strains.

reaction | equation | compartment | EC | gene rule | PMID
AGTi: Alanine glyoxylate aminotransferase (irreversible) | L-alanine + glyoxylate → Glycine + Pyruvate | cytoplasm | 2.6.1.44 | unknown gene and Lysinibacillus_sphaericus_OT4b49__.RAST.CDS.778 | -
ALAD_R: Alanine dehydrogenase (EC 1.4.1.1) | L-alanine + H2O + NAD+ ⇌ H+ + NADH + Ammonium + Pyruvate | cytoplasm | 1.4.1.1 | Lysinibacillus_sphaericus_OT4b49__.RAST.CDS.2904 | -
ALAR: Alanine Racemase | L-alanine ⇌ D-alanine | cytoplasm | 5.1.1.1 | Lysinibacillus_sphaericus_OT4b49__.RAST.CDS.3577 | -
ALAALA: D-alanine--D-alanine ligase (EC 6.3.2.4) | 2 D-alanine + ATP → ADP + D-Alanyl-D-alanine + H+ + phosphate | cytoplasm | 6.3.2.4 | - | -
r0127: L-Asparagine Amidohydrolase / Cyanoamino Acid Metabolism / Nitrogen Metabolism Ec:3.5.1.1 Ec:3.5.1.38 | L-asparagine + H2O → L-aspartate + Ammonium | cytoplasm | 3.5.1.38 | Lysinibacillus_sphaericus_OT4b49__.RAST.CDS.779 | -
ARGSS: Argininosuccinate Synthase | L-aspartate + ATP + L-citrulline → AMP + N(omega)-(L-Arginino)succinate + H+ + Diphosphate | cytoplasm | 6.3.4.5 | Lysinibacillus_sphaericus_OT4b49__.RAST.CDS.2254 | -
ARGSL: Argininosuccinate Lyase | N(omega)-(L-Arginino)succinate ⇌ L-arginine + Fumarate | cytoplasm | 4.3.2.1 | Lysinibacillus_sphaericus_OT4b49__.RAST.CDS.4170 or Lysinibacillus_sphaericus_OT4b49__.RAST.CDS.2253 | -
ASPT: L-aspartase | L-aspartate → Fumarate + Ammonium | cytoplasm | 4.3.1.1 | Lysinibacillus_sphaericus_OT4b49__.RAST.CDS.1542 | -
ASPTA: Aspartate Transaminase | 2-Oxoglutarate + L-aspartate ⇌ L-glutamate + Oxaloacetate | cytoplasm | 2.6.1.1 | Lysinibacillus_sphaericus_OT4b49__.RAST.CDS.1749 or Lysinibacillus_sphaericus_OT4b49__.RAST.CDS.3742 or Lysinibacillus_sphaericus_OT4b49__.RAST.CDS.4014 or Lysinibacillus_sphaericus_OT4b49__.RAST.CDS.2300 or Lysinibacillus_sphaericus_OT4b49__.RAST.CDS.1726 or Lysinibacillus_sphaericus_OT4b49__.RAST.CDS.1874 or Lysinibacillus_sphaericus_OT4b49__.RAST.CDS.927 or Lysinibacillus_sphaericus_OT4b49__.RAST.CDS.3800 | -